Pathway: Polyketide sugar unit biosynthesis - Gordonia abscondita MP11Mi
KEGG pathway gabs00523
Organism: Gordonia abscondita MP11Mi
Derived from the reference map by orthology, which does not show that the pathway is active here.
Only part of this genome's gene assignments is listed here.
Class: Metabolism > Metabolism of terpenoids and polyketides

## Reactions
dTDP-glucose => dTDP-4-oxo-6-deoxy-D-glucose. dTDP-glucose <=> dTDP-4-oxo-6-deoxy-D-glucose + H2O (R06513, EC 4.2.1.46). Catalysed by dTDP-glucose 4,6-dehydratase: rmlB (MP11Mi_17460).
